IMP biosynthesis via salvage pathway in Caenorhabditis brenneri

Class: Purine metabolism. Proteins placed by automatic annotation (unreviewed entries).

Sub-pathway: IMP from AMP
Step 1 of 1: AMP deaminase (EC 3.5.4.6). Genes: CAEBREN_29588 (G0PDM1)
  AMP + H2O + H(+) = IMP + NH4(+) [RHEA:14777]

Sub-pathway: IMP from hypoxanthine
Step 1 of 1: hypoxanthine phosphoribosyltransferase (EC 2.4.2.8). Genes: CAEBREN_20750 (G0MJM5)
  IMP + diphosphate = hypoxanthine + 5-phospho-alpha-D-ribose 1-diphosphate [RHEA:17973]

Not placed at a step:
Other members. Genes: CAEBREN_32048 (G0PJZ2)
